Fatty acid biosynthesis in Ladona fulva

Class: Lipid metabolism. Proteins placed by automatic annotation (unreviewed entries).

Member: 3-hydroxyacyl-[acyl-carrier-protein] dehydratase (EC 4.2.1.59); 3-oxoacyl-[acyl-carrier-protein] reductase (EC 1.1.1.100); beta-ketoacyl-[acyl-carrier-protein] synthase I (EC 2.3.1.41); enoyl-[acyl-carrier-protein] reductase (NADPH, Re-specific) (EC 1.3.1.39); enoyl-[acyl-carrier-protein] reductase (EC 1.3.1.104); oleoyl-[acyl-carrier-protein] hydrolase (EC 3.1.2.14); [acyl-carrier-protein] S-acetyltransferase (EC 2.3.1.38). Genes: J437_LFUL006083 (A0A8K0JYM8)
  a (3R)-hydroxyacyl-[ACP] = a (2E)-enoyl-[ACP] + H2O [RHEA:13097]
  (3R)-hydroxydecanoyl-[ACP] = (2E)-decenoyl-[ACP] + H2O [RHEA:41860]
  a (3R)-hydroxyacyl-[ACP] + NADP(+) = a 3-oxoacyl-[ACP] + NADPH + H(+) [RHEA:17397]
  a fatty acyl-[ACP] + malonyl-[ACP] + H(+) = a 3-oxoacyl-[ACP] + holo-[ACP] + CO2 [RHEA:22836]
  tetradecanoyl-[ACP] + malonyl-[ACP] + H(+) = 3-oxohexadecanoyl-[ACP] + holo-[ACP] + CO2 [RHEA:41900]
  octanoyl-[ACP] + malonyl-[ACP] + H(+) = 3-oxodecanoyl-[ACP] + holo-[ACP] + CO2 [RHEA:41852]
  dodecanoyl-[ACP] + malonyl-[ACP] + H(+) = 3-oxotetradecanoyl-[ACP] + holo-[ACP] + CO2 [RHEA:41884]
  hexanoyl-[ACP] + malonyl-[ACP] + H(+) = 3-oxooctanoyl-[ACP] + holo-[ACP] + CO2 [RHEA:41836]
  decanoyl-[ACP] + malonyl-[ACP] + H(+) = 3-oxododecanoyl-[ACP] + holo-[ACP] + CO2 [RHEA:41868]
  butanoyl-[ACP] + malonyl-[ACP] + H(+) = 3-oxohexanoyl-[ACP] + holo-[ACP] + CO2 [RHEA:41820]
  a 2,3-saturated acyl-[ACP] + NADP(+) = a (2E)-enoyl-[ACP] + NADPH + H(+) [RHEA:22564]
  (3R)-hydroxyhexadecanoyl-[ACP] = (2E)-hexadecenoyl-[ACP] + H2O [RHEA:41908]
  (2E)-butenoyl-[ACP] + NADPH + H(+) = butanoyl-[ACP] + NADP(+) [RHEA:41812]
  3-oxobutanoyl-[ACP] + NADPH + H(+) = (3R)-hydroxybutanoyl-[ACP] + NADP(+) [RHEA:41804]
  (3R)-hydroxyoctanoyl-[ACP] = (2E)-octenoyl-[ACP] + H2O [RHEA:41844]
  (3R)-hydroxybutanoyl-[ACP] = (2E)-butenoyl-[ACP] + H2O [RHEA:41808]
  3-oxooctanoyl-[ACP] + NADPH + H(+) = (3R)-hydroxyoctanoyl-[ACP] + NADP(+) [RHEA:41840]
  (3R)-hydroxyhexanoyl-[ACP] = (2E)-hexenoyl-[ACP] + H2O [RHEA:41828]
  3-oxodecanoyl-[ACP] + NADPH + H(+) = (3R)-hydroxydecanoyl-[ACP] + NADP(+) [RHEA:41856]
  3-oxohexadecanoyl-[ACP] + NADPH + H(+) = (3R)-hydroxyhexadecanoyl-[ACP] + NADP(+) [RHEA:41904]
  (3R)-hydroxydodecanoyl-[ACP] = (2E)-dodecenoyl-[ACP] + H2O [RHEA:41876]
  (3R)-hydroxytetradecanoyl-[ACP] = (2E)-tetradecenoyl-[ACP] + H2O [RHEA:41892]
  3-oxohexanoyl-[ACP] + NADPH + H(+) = (3R)-hydroxyhexanoyl-[ACP] + NADP(+) [RHEA:41824]
  hexadecanoyl-[ACP] + malonyl-[ACP] + H(+) = 3-oxooctadecanoyl-[ACP] + holo-[ACP] + CO2 [RHEA:41916]
  3-oxooctadecanoyl-[ACP] + NADPH + H(+) = (3R)-hydroxyoctadecanoyl-[ACP] + NADP(+) [RHEA:41920]
  (2E)-octadecenoyl-[ACP] + NADPH + H(+) = octadecanoyl-[ACP] + NADP(+) [RHEA:41928]
  (2E)-tetradecenoyl-[ACP] + NADPH + H(+) = tetradecanoyl-[ACP] + NADP(+) [RHEA:41896]
  hexadecanoyl-[ACP] + H2O = hexadecanoate + holo-[ACP] + H(+) [RHEA:41932]
  (2E)-decenoyl-[ACP] + NADPH + H(+) = decanoyl-[ACP] + NADP(+) [RHEA:41864]
  (2E)-dodecenoyl-[ACP] + NADPH + H(+) = dodecanoyl-[ACP] + NADP(+) [RHEA:41880]
  (2E)-octenoyl-[ACP] + NADPH + H(+) = octanoyl-[ACP] + NADP(+) [RHEA:41848]
  (3R)-hydroxyoctadecanoyl-[ACP] = (2E)-octadecenoyl-[ACP] + H2O [RHEA:41924]
  tetradecanoyl-[ACP] + H2O = tetradecanoate + holo-[ACP] + H(+) [RHEA:30123]
  acetyl-[ACP] + malonyl-[ACP] + H(+) = 3-oxobutanoyl-[ACP] + holo-[ACP] + CO2 [RHEA:41800]
  3-oxotetradecanoyl-[ACP] + NADPH + H(+) = (3R)-hydroxytetradecanoyl-[ACP] + NADP(+) [RHEA:41888]
  holo-[ACP] + acetyl-CoA = acetyl-[ACP] + CoA [RHEA:41788]
  3-oxododecanoyl-[ACP] + NADPH + H(+) = (3R)-hydroxydodecanoyl-[ACP] + NADP(+) [RHEA:41872]
  (2E)-hexenoyl-[ACP] + NADPH + H(+) = hexanoyl-[ACP] + NADP(+) [RHEA:41832]
  (2E)-hexadecenoyl-[ACP] + NADPH + H(+) = hexadecanoyl-[ACP] + NADP(+) [RHEA:41912]
Member: very-long-chain (3R)-3-hydroxyacyl-CoA dehydratase (EC 4.2.1.134). Genes: J437_LFUL001272 (A0A8K0JUK6), J437_LFUL010698 (A0A8K0KB19)
  a very-long-chain (3R)-3-hydroxyacyl-CoA = a very-long-chain (2E)-enoyl-CoA + H2O [RHEA:45812]
Other members. Genes: J437_LFUL005724 (A0A8K0K1S5), J437_LFUL000583 (A0A8K0P2R8)
